Pathway: Dioxin degradation - Staphylococcus carnosus subsp. carnosus
KEGG pathway sca00621
Organism: Staphylococcus carnosus subsp. carnosus (Prokaryotes > Bacteria > Bacilli > Staphylococcus)
Projected from a reference pathway through KEGG orthologs, so not all of it need apply to this organism.
Class: Metabolism > Xenobiotics biodegradation and metabolism

Dioxins and dioxin-like compounds, including PCDDs, PCDFs and PCBs, are persistent organic pollutants (POPs) that are resistant to environmental degradation. However, POPs can be degraded by certain microorganisms with acquisition of a novel set of enzymes, such as biphenyl degradation by Paraburkholderia xenovorans LB400 involving four novel enzymes encoded in operon-like structures. DDT, another POP, and carbazol are also known to be degraded in similar pathways.

Reactions
- 2-Hydroxy-2,4-pentadienoate => 4-Hydroxy-2-oxopentanoate. 2-Hydroxy-2,4-pentadienoate + H2O <=> 4-Hydroxy-2-oxopentanoate (R02601, EC 4.2.1.80). Catalysed by 2-keto-4-pentenoate hydratase: SCA_0040.
- 2-Hydroxymuconate <=> gamma-Oxalocrotonate (R03966, EC 5.3.2.6). Catalysed by 4-oxalocrotonate tautomerase: SCA_1007.
